EMBL GEMs Pedobacter rhizosphaerae DSM 18610: Pyruvate metabolism
Organism: Pedobacter rhizosphaerae DSM 18610
9 reactions and 6 genes.
The model file names no subsystems; reactions are grouped by the subsystem or pathway that their identifiers have in BiGG, VMH, KEGG or MetaCyc, so a group may be only a fragment of its pathway.

- Acetate + ATP ⇌ Acetyl phosphate + ADP in the cytosol. Acetate kinase (EC 2.7.2.15), encoded by WP_090883994.1.
- Acetyl-CoA + Phosphate ⇌ Acetyl phosphate + CoA in the cytosol. Phosphotransacetylase (EC 2.3.1.8), encoded by WP_090883936.1.
- Acetate + ATP + CoA → Acetyl-CoA + AMP + Diphosphate in the cytosol. Acetyl-CoA synthetase (EC 6.2.1.1), encoded by WP_090884986.1.
- Acetaldehyde + CoA + NAD+ ⇌ Acetyl-CoA + H+ + NADH in the cytosol. Acetaldehyde dehydrogenase (acetylating) (EC 1.2.1.10), encoded by WP_090888977.1.
- Acetol + H+ + NADPH → (S)-Propane-1,2-diol + NADP+ in the cytosol. Aldose reductase (acetol), no gene assigned.
- FAD + L-Malate → FADH2 + Oxaloacetate in the cytosol. (S)-Malate:(acceptor) oxidoreductase (EC 1.1.5.4), encoded by WP_090886457.1.
- D-Lactate + NAD+ ⇌ H+ + NADH + Pyruvate in the cytosol. D-lactate dehydrogenase (EC 1.1.1.28), encoded by WP_090888618.1.
- Acetaldehyde + H+ + NADH → Ethanol + NAD+ in the cytosol. Alcohol dehydrogenase  reverse rxn  acetaldehyde   ethanol (EC 1.1.1.71), encoded by WP_090888977.1.
- Ethanol + NAD+ ⇌ Acetaldehyde + H+ + NADH in the cytosol. Alcohol dehydrogenase (ethanol) (EC 1.1.1.71), encoded by WP_090888977.1.

Genes: WP_090888977.1, WP_090883994.1, WP_090884986.1, WP_090886457.1, WP_090888618.1, WP_090883936.1